Pathway: Ether lipid metabolism - Streptomyces chartreusis
KEGG pathway scha00565
Organism: Streptomyces chartreusis (Prokaryotes > Bacteria > Actinomycetota > Streptomyces)
Genes are placed on KEGG's reference pathway by orthology. The organism may not use every step.
Class: Metabolism > Lipid metabolism

Reactions:
O-1-Alk-1-enyl-2-acyl-sn-glycero-3-phosphoethanolamine => 1-Alkenyl-2-acylglycerol. O-1-Alk-1-enyl-2-acyl-sn-glycero-3-phosphoethanolamine + H2O <=> 1-Alkenyl-2-acylglycerol + Ethanolamine phosphate (R07381, EC 3.1.4.3). Catalysed by phospholipase C: CP983_06860.
Acylglycerone phosphate => O-Alkylglycerone phosphate. Acylglycerone phosphate + Long-chain alcohol <=> O-Alkylglycerone phosphate + Long-chain acid anion (R04311, EC 2.5.1.26). Catalysed by alkyldihydroxyacetonephosphate synthase: CP983_41555, CP983_41815.
